Organism: Alcanivorax borkumensis SK2. Proteins placed by automatic annotation (unreviewed entries).

Member: 3-deoxy-8-phosphooctulonate synthase (EC 2.5.1.55). Genes: kdsA-1 (ABO_1163, Q0VQD7)
  D-arabinose 5-phosphate + phosphoenolpyruvate + H2O = 3-deoxy-alpha-D-manno-2-octulosonate-8-phosphate + phosphate [RHEA:14053]
Member: Kdo2-lipid IVA acyltransferase (EC 2.3.1.241). Genes: lpxL1 (ABO_2292, Q0VM58)
  an alpha-Kdo-(2->4)-alpha-Kdo-(2->6)-lipid IVA + a fatty acyl-[ACP] = an alpha-Kdo-(2->4)-alpha-Kdo-(2->6)-(acyl)-lipid IVA + holo-[ACP] [RHEA:69396]

Pathway: lipopolysaccharide biosynthesis (bacterial outer membrane biogenesis) in Alcanivorax borkumensis SK2.
